Arginine and proline metabolism - Thermaerobacter sp. FW80
KEGG pathway thef00330
Organism: Thermaerobacter sp. FW80 (Prokaryotes > Bacteria > Clostridia > Thermaerobacter)
Derived from the reference map by orthology, which does not show that the pathway is active here.
Class: Metabolism > Amino acid metabolism

Polyamine biosynthesis, arginine => agmatine => putrescine => spermidine (module M00133, complete in this genome)
1) L-Arginine => Agmatine. L-Arginine <=> Agmatine + CO2 (R00566, EC 4.1.1.19). Catalysed by arginine decarboxylase: E1B22_03490, E1B22_10330.
2) Agmatine => Putrescine. Agmatine + H2O <=> Putrescine + Urea (R01157, EC 3.5.3.11). Catalysed by agmatinase: speB (E1B22_03480), E1B22_07000.
3) New starting compound: S-Adenosyl-L-methionine => S-Adenosylmethioninamine. S-Adenosyl-L-methionine + H+ <=> S-Adenosylmethioninamine + CO2 (R00178, EC 4.1.1.50). Catalysed by S-adenosylmethionine decarboxylase: E1B22_09160.
4) S-Adenosylmethioninamine + Putrescine => Spermidine. S-Adenosylmethioninamine + Putrescine <=> 5'-Methylthioadenosine + Spermidine (R01920, EC 2.5.1.16). Catalysed by spermidine synthase: speE (E1B22_02855), speE (E1B22_03485).

Proline degradation, proline => glutamate (module M00970, complete in this genome)
1) L-Proline => (S)-1-Pyrroline-5-carboxylate. L-Proline + Quinone <=> (S)-1-Pyrroline-5-carboxylate + Hydroquinone (R01253, EC 1.5.5.2). Catalysed by proline dehydrogenase: E1B22_06610.
2) (S)-1-Pyrroline-5-carboxylate <=> L-Glutamate 5-semialdehyde. L-Glutamate 5-semialdehyde <=> (S)-1-Pyrroline-5-carboxylate + H2O (R03314). Non-enzymatic.
3) L-Glutamate 5-semialdehyde => L-Glutamate. L-Glutamate 5-semialdehyde + NADP+ + H2O <=> L-Glutamate + NADPH + H+ (R13148, EC 1.2.1.88). Catalysed by 1-pyrroline-5-carboxylate dehydrogenase: pruA (E1B22_02995).

Proline metabolism (module M00972, partly present)
1) L-Ornithine <=> L-Glutamate 5-semialdehyde. Reaction R00667. No gene is listed for this step.
2) L-Glutamate 5-semialdehyde <=> (S)-1-Pyrroline-5-carboxylate. L-Glutamate 5-semialdehyde <=> (S)-1-Pyrroline-5-carboxylate + H2O (R03314). Non-enzymatic.
3) (S)-1-Pyrroline-5-carboxylate <=> L-Proline. L-Proline + NAD+ <=> (S)-1-Pyrroline-5-carboxylate + NADH + H+ (R01248, EC 1.5.1.2). Catalysed by pyrroline-5-carboxylate reductase: E1B22_10845. Alternatively: L-Proline + NADP+ <=> (S)-1-Pyrroline-5-carboxylate + NADPH + H+ (R01251, EC 1.5.1.2). Catalysed by pyrroline-5-carboxylate reductase: E1B22_10845.
4) L-Proline => (S)-1-Pyrroline-5-carboxylate. Reaction R01253 (E1B22_06610), as in step 1 of module M00970.

Further reactions
* N4-Acetylaminobutanal => 4-Acetamidobutanoate. N4-Acetylaminobutanal + NAD+ + H2O <=> 4-Acetamidobutanoate + NADH + H+ (R05050, EC 1.2.1.3). Catalysed by aldehyde dehydrogenase (NAD+): E1B22_11150.
* L-Arginine => L-Ornithine. L-Arginine + H2O <=> L-Ornithine + Urea (R00551, EC 3.5.3.1). Catalysed by arginase: rocF (E1B22_01860).
* 4-Guanidinobutanamide => 4-Guanidinobutanoate. 4-Guanidinobutanamide + H2O <=> 4-Guanidinobutanoate + Ammonia (R03180, EC 3.5.1.4). Catalysed by amidase: E1B22_00695.
* 5-Guanidino-2-oxopentanoate => 4-Guanidinobutanal. 5-Guanidino-2-oxopentanoate <=> 4-Guanidinobutanal + CO2 (R03178, EC 4.1.1.75). Catalysed by 5-guanidino-2-oxopentanoate decarboxylase: E1B22_04660.
* 4-Aminobutyraldehyde => 4-Aminobutanoate. 4-Aminobutyraldehyde + NADP+ + H2O <=> 4-Aminobutanoate + NADPH + H+ (R01986, EC 1.2.1.3). Catalysed by aldehyde dehydrogenase (NAD+): E1B22_11150.
* 4-Aminobutyraldehyde => 4-Aminobutanoate. 4-Aminobutyraldehyde + NAD+ + H2O <=> 4-Aminobutanoate + NADH + H+ (R02549, EC 1.2.1.3). Catalysed by aldehyde dehydrogenase (NAD+): E1B22_11150.
* L-Glutamate 5-semialdehyde => L-Glutamate. L-Glutamate 5-semialdehyde + NAD+ + H2O <=> L-Glutamate + NADH + H+ (R00245, EC 1.2.1.88). Catalysed by 1-pyrroline-5-carboxylate dehydrogenase: pruA.
* (S)-1-Pyrroline-5-carboxylate => L-Glutamate. (S)-1-Pyrroline-5-carboxylate + NAD+ + 2 H2O <=> L-Glutamate + NADH + H+ (R00707, EC 1.2.1.88). Catalysed by 1-pyrroline-5-carboxylate dehydrogenase: pruA.
* L-1-Pyrroline-3-hydroxy-5-carboxylate => Hydroxyproline. Hydroxyproline + NAD+ <=> L-1-Pyrroline-3-hydroxy-5-carboxylate + NADH + H+ (R03291, EC 1.5.1.2). Catalysed by pyrroline-5-carboxylate reductase: E1B22_10845.
* L-1-Pyrroline-3-hydroxy-5-carboxylate => Hydroxyproline. Hydroxyproline + NADP+ <=> L-1-Pyrroline-3-hydroxy-5-carboxylate + NADPH + H+ (R03293, EC 1.5.1.2). Catalysed by pyrroline-5-carboxylate reductase: E1B22_10845.
* L-4-Hydroxyglutamate semialdehyde => L-erythro-4-Hydroxyglutamate. L-erythro-4-Hydroxyglutamate + NADH + H+ <=> L-4-Hydroxyglutamate semialdehyde + NAD+ + H2O (R05051, EC 1.2.1.88). Catalysed by 1-pyrroline-5-carboxylate dehydrogenase: pruA.
* L-erythro-4-Hydroxyglutamate => (4R)-4-Hydroxy-2-oxoglutarate. L-erythro-4-Hydroxyglutamate + 2-Oxoglutarate <=> (4R)-4-Hydroxy-2-oxoglutarate + L-Glutamate (R05052, EC 2.6.1.1). Catalysed by aspartate aminotransferase: E1B22_05355.
* (4R)-4-Hydroxy-2-oxoglutarate => Glyoxylate + Pyruvate. (4R)-4-Hydroxy-2-oxoglutarate <=> Pyruvate + Glyoxylate (R00471, EC 4.1.3.16). Catalysed by 4-hydroxy-2-oxoglutarate aldolase: E1B22_09485.
* L-erythro-4-Hydroxyglutamate => (4R)-4-Hydroxy-2-oxoglutarate. D-Aspartate + (4R)-4-Hydroxy-2-oxoglutarate <=> Oxaloacetate + L-erythro-4-Hydroxyglutamate (R05053, EC 2.6.1.21). Catalysed by D-alanine transaminase: dat (E1B22_05115).
* L-1-Pyrroline-3-hydroxy-5-carboxylate => L-erythro-4-Hydroxyglutamate. L-1-Pyrroline-3-hydroxy-5-carboxylate + NAD+ + 2 H2O <=> L-erythro-4-Hydroxyglutamate + NADH + H+ (R04444, EC 1.2.1.88). Catalysed by 1-pyrroline-5-carboxylate dehydrogenase: pruA.
* L-1-Pyrroline-3-hydroxy-5-carboxylate => L-erythro-4-Hydroxyglutamate. L-1-Pyrroline-3-hydroxy-5-carboxylate + NADP+ + 2 H2O <=> L-erythro-4-Hydroxyglutamate + NADPH + H+ (R04445, EC 1.2.1.88). Catalysed by 1-pyrroline-5-carboxylate dehydrogenase: pruA.
* Peptide => L-Proline. Peptide + H2O <=> L-Proline + Peptide (R00135, EC 3.4.11.5). Catalysed by proline iminopeptidase: E1B22_05315.

Modules complete in this genome
* Polyamine biosynthesis, arginine => agmatine => putrescine => spermidine (M00133)
* Proline degradation, proline => glutamate (M00970)
